MapMan bin: Multi-process regulation > Rop-GTPase regulatory system
Species: Trochodendron aralioides
Database: MapMan bin assignment (PLAZA 5.0)
Identifier: 27.4
Parent bin: Multi-process regulation
Child terms with annotated genes: Multi-process regulation > Rop-GTPase regulatory system > small GTPase (ROP) (13); Multi-process regulation > Rop-GTPase regulatory system > ROP-activating protein (RopGAP) (13); Multi-process regulation > Rop-GTPase regulatory system > RopGEF guanine nucleotide exchange factor activities (20); Multi-process regulation > Rop-GTPase regulatory system > guanine nucleotide dissociation inhibitor (RopGDI) (6); Multi-process regulation > Rop-GTPase regulatory system > ROP GTPase effector activities (21); Multi-process regulation > Rop-GTPase regulatory system > GTPase interactive protein kinase (RBK/RRK) (7)

Multi-process regulation > Rop-GTPase regulatory system > small GTPase (ROP) (13):
TAR381G1459 TAR625G0075 TAR624G1153 TAR622G1139 TAR383G0687 TAR374G0577 TAR626G0336 TAR628G0510 TAR626G0919 TAR627G0039 TAR629G1499 TAR626G0776 TAR376G0997

Multi-process regulation > Rop-GTPase regulatory system > ROP-activating protein (RopGAP) (13):
- TAR365G0275
- TAR381G1586
- TAR629G2972
- TAR636G1237
- TAR625G0787
- TAR369G0336
- TAR633G1915
- TAR375G0361
- TAR636G0485
- TAR369G0764
- TAR623G1341
- TAR636G3603
- TAR633G0347

Multi-process regulation > Rop-GTPase regulatory system > RopGEF guanine nucleotide exchange factor activities (20):
TAR374G0048 TAR374G0373 TAR375G0587 TAR376G0845 TAR376G1097 TAR383G0192 TAR623G0212 TAR623G0481 TAR623G0800 TAR624G0416 TAR624G0695 TAR625G1186 TAR628G0130 TAR629G0458 TAR633G1964 TAR636G0439 TAR636G1441 TAR636G2097 TAR636G3255 TAR636G3580

Multi-process regulation > Rop-GTPase regulatory system > guanine nucleotide dissociation inhibitor (RopGDI) (6):
- TAR362G0729
- TAR362G1139
- TAR624G0389
- TAR626G0161
- TAR627G0350
- TAR627G0818

Multi-process regulation > Rop-GTPase regulatory system > ROP GTPase effector activities (21):
- TAR623G0954
- TAR376G0679
- TAR629G3304
- TAR624G0338
- TAR625G0204
- TAR628G1360
- TAR627G0801
- TAR636G1469
- TAR381G1179
- TAR626G0322
- TAR369G0985
- TAR381G0469
- TAR627G0253
- TAR623G0803
- TAR376G1234
- TAR369G0676
- TAR633G2265
- TAR633G2804
- TAR636G3649
- TAR365G0675
- TAR627G0678

Multi-process regulation > Rop-GTPase regulatory system > GTPase interactive protein kinase (RBK/RRK) (7):
TAR362G1331, TAR365G0606, TAR383G1082, TAR505G0001, TAR625G0664, TAR626G1634, TAR628G1011
